# Biosynthesis of vancomycin group antibiotics - Mycobacterium leprae TN
KEGG pathway mle01055
Organism: Mycobacterium leprae TN (Prokaryotes > Bacteria > Actinomycetota > Mycobacterium)
The steps and any description are KEGG's general ones. This genome's genes are matched to them by orthology.
Only part of this genome's gene assignments is listed here.
Class: Metabolism > Metabolism of terpenoids and polyketides

Reactions
- dTDP-glucose => dTDP-4-oxo-6-deoxy-D-glucose. dTDP-glucose <=> dTDP-4-oxo-6-deoxy-D-glucose + H2O (R06513, EC 4.2.1.46). Catalysed by dTDP-glucose 4,6-dehydratase: rmlB (ML1964).
